RNA processing > pre-RNA splicing > U2-type-intron-specific major spliceosome > U1 small nuclear ribonucleoprotein particle (snRNP) > regulatory protein (DDX5) of pre-mRNA splicing
Glycine max, MapMan bin assignment (MapMan store resource 533)

Identifier: 16.1.1.1.4
Parent bin: RNA processing > pre-RNA splicing > U2-type-intron-specific major spliceosome > U1 small nuclear ribonucleoprotein particle (snRNP)

Genes assigned to this bin (5):
- glyma.07g105300
- LOC100781619 (DEAD-box ATP-dependent RNA helicase 20)
- LOC100777610 (DEAD-box ATP-dependent RNA helicase 30)
- LOC100790464 (DEAD-box ATP-dependent RNA helicase 20)
- LOC100817092 (DEAD-box ATP-dependent RNA helicase 30)
